Photosynthesis > photophosphorylation > chlororespiration > NADH dehydrogenase-like (NDH) complex > subcomplex A > component NdhL
Triticum turgidum, MapMan bin assignment (PLAZA 5.0)

Identifier: 1.1.8.1.2.5
Parent bin: Photosynthesis > photophosphorylation > chlororespiration > NADH dehydrogenase-like (NDH) complex > subcomplex A

Genes assigned to this bin (2):
- TRITD5Av1G144880
- TRITD5Bv1G135720
